A KEGG organism pathway
Organism: Pseudodesulfovibrio piezophilus (Prokaryotes > Bacteria > Thermodesulfobacteriota > Pseudodesulfovibrio)
The steps and any description are KEGG's general ones. This genome's genes are matched to them by orthology.

[Reaction sequence 1 (genes listed for only part of it)]
Step 1: Acetyl-CoA + Oxaloacetate <=> Citrate. Citrate + CoA <=> Acetyl-CoA + H2O + Oxaloacetate (R00351, EC 2.3.3.1). Catalysed by citrate synthase: gltA (BN4_20216).
Step 2: Citrate <=> cis-Aconitate. Citrate <=> cis-Aconitate + H2O (R01325, EC 4.2.1.3). Catalysed by aconitate hydratase A / 2-methylisocitrate dehydratase: BN4_11851.
Step 3: cis-Aconitate <=> Isocitrate. Isocitrate <=> cis-Aconitate + H2O (R01900, EC 4.2.1.3). Catalysed by aconitate hydratase A / 2-methylisocitrate dehydratase: BN4_11851.
Step 4: Isocitrate => Glyoxylate. Reaction R00479. No gene is listed for this step.
Step 5: Acetyl-CoA + Glyoxylate <=> (S)-Malate. (S)-Malate + CoA <=> Acetyl-CoA + H2O + Glyoxylate (R00472, EC 2.3.3.9). Catalysed by malate synthase: glcB (BN4_12433).
Step 6: (S)-Malate <=> Oxaloacetate. Reaction R00342. No gene is listed for this step.

[Further reactions]
  2-Phosphoglycolate => Glycolate. 2-Phosphoglycolate + H2O <=> Glycolate + Orthophosphate (R01334, EC 3.1.3.18). Catalysed by phosphoglycolate phosphatase: BN4_12153.
  Glycolate + Oxygen <=> Glyoxylate + Hydrogen peroxide (R00475, EC 1.1.3.15). Catalysed by glycolate dehydrogenase FAD-linked subunit: BN4_11683, glcD (BN4_20324); glycolate dehydrogenase iron-sulfur subunit: BN4_11682, BN4_20325.
  Hydrogen peroxide => Oxygen. 2 Hydrogen peroxide <=> Oxygen + 2 H2O (R00009, EC 1.11.1.6). Catalysed by catalase: kat (BN4_20033).
  Glyoxylate + L-Glutamate => 2-Oxoglutarate + Glycine. Glycine + 2-Oxoglutarate <=> Glyoxylate + L-Glutamate (R00372, EC 2.6.1.-). Catalysed by 2-aminoadipate transaminase: lysN (BN4_10029).
  Glyoxylate => Glycine. L-Alanine + Glyoxylate <=> Pyruvate + Glycine (R00369, EC 2.6.1.-). Catalysed by 2-aminoadipate transaminase: lysN.
  Glycine => L-Serine. 5,10-Methylenetetrahydrofolate + Glycine + H2O <=> Tetrahydrofolate + L-Serine (R00945, EC 2.1.2.1). Catalysed by glycine hydroxymethyltransferase: glyA (BN4_11608).
  Hydroxypyruvate => D-Glycerate. D-Glycerate + NAD+ <=> Hydroxypyruvate + NADH + H+ (R01388, EC 1.1.1.26). Catalysed by glyoxylate reductase: gyaR (BN4_10929).
  Glycine => Ammonia. Glycine + Tetrahydrofolate + NAD+ <=> 5,10-Methylenetetrahydrofolate + Ammonia + CO2 + NADH + H+ (R01221, EC 1.4.1.27). Catalysed by glycine cleavage system P protein (glycine dehydrogenase) subunit 1: gcvPA (BN4_10785); glycine cleavage system P protein (glycine dehydrogenase) subunit 2: gcvPB (BN4_10786); dihydrolipoyl dehydrogenase: BN4_10787; glycine cleavage system T protein (aminomethyltransferase): BN4_10443; glycine cleavage system H protein: gcvH (BN4_10784).
  Formate <=> CO2. Formate + NAD+ <=> H+ + CO2 + NADH (R00519, EC 1.17.1.9). Catalysed by formate dehydrogenase major subunit: fdhA (BN4_11195), fdhA (BN4_12493), BN4_12494, BN4_20158, fdhA (BN4_20159); formate dehydrogenase iron-sulfur subunit: fdhB (BN4_11196), fdhB (BN4_12492), fdhB (BN4_20160).
  Glycolate => Glyoxylate. Glycolate + Acceptor <=> Glyoxylate + Reduced acceptor (R00476, EC 1.1.99.14). Catalysed by glycolate dehydrogenase FAD-linked subunit: BN4_11683, glcD; glycolate dehydrogenase iron-sulfur subunit: BN4_11682, BN4_20325.
  Glycolate <=> Glyoxylate. Glycolate + NAD+ <=> Glyoxylate + NADH + H+ (R00717, EC 1.1.1.26). Catalysed by glyoxylate reductase: gyaR.
  L-Glutamate => L-Glutamine. ATP + L-Glutamate + Ammonia <=> ADP + Orthophosphate + L-Glutamine (R00253, EC 6.3.1.2). Catalysed by glutamine synthetase: glnA (BN4_11556), glnA (BN4_12020).
  D-Glycerate => 2-Phospho-D-glycerate. D-Glycerate + ATP <=> 2-Phospho-D-glycerate + ADP (R08572, EC 2.7.1.165). Catalysed by glycerate 2-kinase: Glyctk (BN4_10930).
  Acetate => Acetyl-CoA. ATP + Acetate + CoA <=> AMP + Diphosphate + Acetyl-CoA (R00235, EC 6.2.1.1). Catalysed by acetyl-CoA synthetase: acsA (BN4_12054), acsA (BN4_12384), Acsm (BN4_12584).
  N-Formylderivatives => Formate. 10-Formyltetrahydrofolate + H2O <=> Formate + Tetrahydrofolate (R00944, EC 3.5.1.10). Catalysed by formyltetrahydrofolate deformylase: purU (BN4_11397).

This pathway is Glyoxylate and dicarboxylate metabolism - Pseudodesulfovibrio piezophilus.
KEGG pathway dpi00630
Class: Metabolism > Carbohydrate metabolism

[Modules complete in this genome]
  Glycine cleavage system (M00621)
